Pyruvate metabolism in Mycobacterium brumae
Subsystem of EMBL GEMs Mycobacterium brumae, a genome-scale metabolic model of Mycobacterium brumae. It holds 10 reactions and 14 genes.
The model file names no subsystems; reactions are grouped by the subsystem or pathway that their identifiers have in BiGG, VMH, KEGG or MetaCyc, so a group may be only a fragment of its pathway.

- Acetate + ATP ⇌ Acetyl phosphate + ADP in the cytosol. Acetate kinase (EC 2.7.2.15), encoded by WP_090588694.1.
- Acetyl-CoA + Phosphate ⇌ Acetyl phosphate + Coenzyme A in the cytosol. Phosphotransacetylase (EC 2.3.1.8), encoded by WP_090588695.1.
- Acetate + ATP + Coenzyme A → Acetyl-CoA + AMP + Diphosphate in the cytosol. Acetyl-CoA synthetase (EC 6.2.1.1), encoded by WP_090588716.1 or WP_090588979.1.
- Acetaldehyde + Coenzyme A + Nicotinamide adenine dinucleotide ⇌ Acetyl-CoA + H+ + Nicotinamide adenine dinucleotide - reduced in the cytosol. Acetaldehyde dehydrogenase (acetylating) (EC 1.2.1.10), encoded by WP_024447876.1.
- Acetol + H+ + Nicotinamide adenine dinucleotide phosphate - reduced → (S)-Propane-1,2-diol + Nicotinamide adenine dinucleotide phosphate in the cytosol. Aldose reductase (acetol), no gene assigned.
- Flavin adenine dinucleotide oxidized + L-Malate → Flavin adenine dinucleotide reduced + Oxaloacetate in the cytosol. (S)-Malate:(acceptor) oxidoreductase (EC 1.1.5.4), encoded by WP_090585311.1.
- H+ + Oxaloacetate → CO2 + Pyruvate in the cytosol. Oxaloacetate decarboxylase (EC 4.1.1.3), encoded by WP_090590810.1.
- Coenzyme A + H+ + Pyruvate + Flavodoxin (oxidized) - obsolete → Acetyl-CoA + CO2 + Flavodoxin (reduced) - obsolete in the cytosol. Pyruvate flavodoxin oxidoreductase (EC 1.2.7.-, 1.2.7.1), encoded by WP_090589089.1 and WP_090590476.1.
- Acetaldehyde + H+ + Nicotinamide adenine dinucleotide - reduced → Ethanol + Nicotinamide adenine dinucleotide in the cytosol. Alcohol dehydrogenase  reverse rxn  acetaldehyde   ethanol (EC 1.1.1.71), encoded by WP_090586976.1 or WP_090590512.1 or WP_090590522.1.
- Ethanol + Nicotinamide adenine dinucleotide ⇌ Acetaldehyde + H+ + Nicotinamide adenine dinucleotide - reduced in the cytosol. Alcohol dehydrogenase (ethanol) (EC 1.1.1.71), encoded by WP_012394825.1 or WP_090586809.1 or WP_090586976.1 or WP_090590512.1 or WP_090590522.1.

Genes: WP_024447876.1, WP_090588694.1, WP_090588716.1, WP_090588979.1, WP_090586976.1, WP_090590512.1, WP_090590522.1, WP_012394825.1, WP_090586809.1, WP_090585311.1, WP_090590810.1, WP_090589089.1, WP_090590476.1, WP_090588695.1